Trans-cinnamate biosynthesis in Citrus x clementina

Class: Phenylpropanoid metabolism. Proteins placed by automatic annotation (unreviewed entries).

Sub-pathway: trans-cinnamate from L-phenylalanine
Step 1 of 1: phenylalanine ammonia-lyase (EC 4.3.1.24); phenylalanine/tyrosine ammonia-lyase (EC 4.3.1.25). Genes: CICLE_v10027913mg (V4RT50), CICLE_v10011134mg (V4S3N9), CICLE_v10027912mg (V4SG43), CICLE_v10030821mg (V4TIW8), CICLE_v10011175mg (V4UR40)
  L-phenylalanine = (E)-cinnamate + NH4(+) [RHEA:21384]
